AMPD3
Organism: Homo sapiens
Evidence: text mining, prediction, high-throughput screens or automatic expansion of pathway diagrams; not curated as such by hand
Identifier: Q01432
Protein name: AMP deaminase 3

Text-mined or predicted regulation:
Transcription factors without a cited paper, each regulates transcription of AMPD3: ARID3A, ASCL1, ATF1, ATF2, ATF3, ATF7, BACH1, BACH2, BATF, BCL6, BHLHE40, BRF2, CDX2, CEBPD, CLOCK, CREB1, CREM, E2F6, E2F7, EBF1, ELF1, EOMES, EPAS1, ERG, ESRRA, FLI1, FOSL2, FOXK2, FOXO1, GABPA, GFI1B, GRHL2, IRF1, IRF2, IRF4, JUN, JUND, KLF4, KLF6, LYL1, MAF, MAFB, MAFF, MAFG, MAFK, MAZ, MEF2A, MEF2C, MEIS1, MEIS2, MITF, MXI1, MYB, MYOD1, NEUROD1, NFE2, NFE2L2, NFIC, NR1H2, NR1H3, NR3C1, PAX5, PBX2, PBX3, PDX1, PGR, PKNOX1, POU5F1, PPARG, PROX1, RARA, RELA, REST, RFX5, RXRA, SMAD1, SMAD3, SMAD4, SNAI2, SOX11, SOX6, SOX9, SP1, SPIB, SRF, STAT5A, STAT5B, TBP, TBX21, TCF12, TCF7L2, TEAD1, TEAD4, TERF1, TFAP4, TP53, TP63, USF2, VDR, YY1, ZBED1, ZC3H8, ZEB1, ZEB2, ZHX1, ZHX2, ZNF143, ZNF175, ZNF207, ZNF24, ZNF318, ZNF384, ZNF83, ZZZ3 [ReMap, DoRothEA confidence D]; BCL11A, FOXM1, RUNX2, RUNX3 [ARACNe-GTEx, ReMap, DoRothEA confidence C]; CEBPA, CTCF, ETS1, FOS, FOXP1, GATA2, HNF4A, PRDM14, STAT1 [PAZAR, ReMap, DoRothEA confidence B]; CEBPB, MAX, USF1 [ENCODE-distal, ReMap, DoRothEA confidence D]; E2F2 [RegNetwork, TRED, DoRothEA confidence D]; EGR1, ESR1, FOXA1, GATA3, SOX2, TFAP2C [PAZAR, DoRothEA confidence D]; FOSL1 [HOCOMOCO, JASPAR, ReMap, DoRothEA confidence C]; GATA1, NFKB1 [ENCODE-proximal, ReMap, DoRothEA confidence D]; JUNB, NR2F2, RBPJ, STAT3 [JASPAR, ReMap, DoRothEA confidence C]; NFYA, NFYB [ENCODE-distal]; NR4A1, TCF3 [HOCOMOCO, ReMap, DoRothEA confidence C]; RUNX1, SPI1 [ARACNe-GTEx, PAZAR, ReMap, DoRothEA confidence B]; TAL1 [ENCODE-distal, PAZAR, ReMap, DoRothEA confidence B]